One subsystem of EMBL GEMs Rhodococcus marinonascens NBRC 14363, a genome-scale metabolic model of Rhodococcus marinonascens NBRC 14363: 3 reactions and 3 genes.
The model file names no subsystems; reactions are grouped by the subsystem or pathway that their identifiers have in BiGG, VMH, KEGG or MetaCyc, so a group may be only a fragment of its pathway.

1. Beta-glucosidase, EC 3.2.1.74
   H2O + Cellobiose -> 2 D-Glucose  (cytosol)
   Genes: WP_072691358.1

2. Alpha glucosidase, EC 3.2.1.20
   H2O + Maltose -> 2 D-Glucose  (cytosol)
   Genes: WP_072687818.1

3. Maltose phosphorylase, EC 2.4.1.8
   Maltose + Phosphate -> D-Glucose + Beta D Glucose 1 phosphate  (cytosol)
   Genes: WP_072689863.1

Genes: WP_072691358.1, WP_072687818.1, WP_072689863.1

Subsystem: Starch and sucrose metabolism